Organism: Ceratophyllum demersum
Source: MapMan bin assignment (PLAZA 5.0)

Genes assigned to this bin (1):
- CDE01G0014

MapMan bin: Protein biosynthesis > mRNA quality control > NMD Nonsense-Mediated Decay > co-effector protein (UPF2)
Identifier: 17.3.2.4
Parent bin: Protein biosynthesis > mRNA quality control > NMD Nonsense-Mediated Decay
